A KEGG organism pathway
Organism: Hyphomonas neptunium (Prokaryotes > Bacteria > Alphaproteobacteria > Hyphomonas)
The steps and any description are KEGG's general ones. This genome's genes are matched to them by orthology.

## Reaction sequence 1
Step 1: L-Glutamate => L-Glutamyl 5-phosphate. ATP + L-Glutamate <=> ADP + L-Glutamyl 5-phosphate (R00239, EC 2.7.2.11). Catalysed by glutamate 5-kinase: proB (HNE_2567).
Step 2: L-Glutamyl 5-phosphate => L-Glutamate 5-semialdehyde. L-Glutamate 5-semialdehyde + Orthophosphate + NADP+ <=> L-Glutamyl 5-phosphate + NADPH + H+ (R03313, EC 1.2.1.41). Catalysed by glutamate-5-semialdehyde dehydrogenase: proA (HNE_3429).
Step 3: L-Glutamate 5-semialdehyde <=> (S)-1-Pyrroline-5-carboxylate. L-Glutamate 5-semialdehyde <=> (S)-1-Pyrroline-5-carboxylate + H2O (R03314). Non-enzymatic.
Step 4: (S)-1-Pyrroline-5-carboxylate <=> L-Proline. L-Proline + NADP+ <=> (S)-1-Pyrroline-5-carboxylate + NADPH + H+ (R01251, EC 1.5.1.2). Catalysed by pyrroline-5-carboxylate reductase: proC (HNE_1387).

## Reaction sequence 2
Step 1: L-Proline => (S)-1-Pyrroline-5-carboxylate. L-Proline + Quinone <=> (S)-1-Pyrroline-5-carboxylate + Hydroquinone (R01253, EC 1.5.5.2). Catalysed by RHH-type transcriptional regulator, proline utilization regulon repressor / proline dehydrogenase / delta 1-pyrroline-5-carboxylate dehydrogenase: HNE_2988.
Step 2: (S)-1-Pyrroline-5-carboxylate <=> L-Glutamate 5-semialdehyde. L-Glutamate 5-semialdehyde <=> (S)-1-Pyrroline-5-carboxylate + H2O (R03314). Non-enzymatic.
Step 3: L-Glutamate 5-semialdehyde => L-Glutamate. L-Glutamate 5-semialdehyde + NADP+ + H2O <=> L-Glutamate + NADPH + H+ (R13148, EC 1.2.1.88). Catalysed by RHH-type transcriptional regulator, proline utilization regulon repressor / proline dehydrogenase / delta 1-pyrroline-5-carboxylate dehydrogenase: HNE_2988.

## Reaction sequence 3 (genes listed for only part of it)
Step 1: L-Arginine => N2-Succinyl-L-arginine. Succinyl-CoA + L-Arginine <=> CoA + N2-Succinyl-L-arginine (R00832, EC 2.3.1.109). Catalysed by arginine N-succinyltransferase: astA (HNE_1996).
Step 2: N2-Succinyl-L-arginine => N2-Succinyl-L-ornithine. N2-Succinyl-L-arginine + 2 H2O <=> N2-Succinyl-L-ornithine + CO2 + 2 Ammonia (R04189, EC 3.5.3.23). Catalysed by succinylarginine dihydrolase: astB (HNE_1993).
Step 3: N2-Succinyl-L-ornithine => N-Succinyl-L-glutamate 5-semialdehyde. Reaction R04217. No gene is listed for this step.
Step 4: N-Succinyl-L-glutamate 5-semialdehyde => N-Succinyl-L-glutamate. N-Succinyl-L-glutamate 5-semialdehyde + NAD+ + H2O <=> N-Succinyl-L-glutamate + NADH + H+ (R05049, EC 1.2.1.71). Catalysed by succinylglutamic semialdehyde dehydrogenase: astD (HNE_1995).
Step 5: N-Succinyl-L-glutamate => L-Glutamate. Reaction R00411. No gene is listed for this step.

## Further reactions
N4-Acetylaminobutanal => 4-Acetamidobutanoate. N4-Acetylaminobutanal + NAD+ + H2O <=> 4-Acetamidobutanoate + NADH + H+ (R05050, EC 1.2.1.3). Catalysed by aldehyde dehydrogenase (NAD+): HNE_3109.
(S)-1-Pyrroline-5-carboxylate <=> L-Proline. L-Proline + NAD+ <=> (S)-1-Pyrroline-5-carboxylate + NADH + H+ (R01248, EC 1.5.1.2). Catalysed by pyrroline-5-carboxylate reductase: proC.
L-Ornithine => Putrescine. L-Ornithine <=> Putrescine + CO2 (R00670, EC 4.1.1.17). Catalysed by ornithine decarboxylase: HNE_2991.
4-Guanidinobutanamide => 4-Guanidinobutanoate. 4-Guanidinobutanamide + H2O <=> 4-Guanidinobutanoate + Ammonia (R03180, EC 3.5.1.4). Catalysed by amidase: HNE_0817, HNE_1113, HNE_1220, HNE_1334, HNE_1602.
Agmatine => N-Carbamoylputrescine. Agmatine + H2O <=> N-Carbamoylputrescine + Ammonia (R01416, EC 3.5.3.12). Catalysed by agmatine deiminase: HNE_2998.
N-Carbamoylputrescine => Putrescine. N-Carbamoylputrescine + H2O <=> Putrescine + CO2 + Ammonia (R01152, EC 3.5.1.53). Catalysed by N-carbamoylputrescine amidase: HNE_2997.
4-Aminobutyraldehyde => 4-Aminobutanoate. 4-Aminobutyraldehyde + NADP+ + H2O <=> 4-Aminobutanoate + NADPH + H+ (R01986, EC 1.2.1.3). Catalysed by aldehyde dehydrogenase (NAD+): HNE_3109.
4-Aminobutyraldehyde => 4-Aminobutanoate. 4-Aminobutyraldehyde + NAD+ + H2O <=> 4-Aminobutanoate + NADH + H+ (R02549, EC 1.2.1.3). Catalysed by aldehyde dehydrogenase (NAD+): HNE_3109.
Agmatine => N1-[(S)-3-amino-3-carboxypropyl]agmatine. N1-[(S)-3-amino-3-carboxypropyl]agmatine + NADP+ + H2O <=> Agmatine + L-Aspartate 4-semialdehyde + NADPH + H+ (R13291, EC 1.5.1.55). Catalysed by carboxyaminopropylagmatine dehydrogenase: lys1 (HNE_0588).
N1-[(S)-3-amino-3-carboxypropyl]agmatine => N1-(3-Aminopropyl)agmatine. N1-[(S)-3-amino-3-carboxypropyl]agmatine <=> N1-(3-Aminopropyl)agmatine + CO2 (R13284, EC 4.1.1.127). Catalysed by carboxyaminopropylagmatine decarboxylase: HNE_0585.
Creatinine <=> Creatine. Creatinine + H2O <=> Creatine (R01884, EC 3.5.2.10). Catalysed by creatinine amidohydrolase: HNE_3508.
L-Glutamate 5-semialdehyde => L-Glutamate. L-Glutamate 5-semialdehyde + NAD+ + H2O <=> L-Glutamate + NADH + H+ (R00245, EC 1.2.1.88). Catalysed by RHH-type transcriptional regulator, proline utilization regulon repressor / proline dehydrogenase / delta 1-pyrroline-5-carboxylate dehydrogenase: HNE_2988.
(S)-1-Pyrroline-5-carboxylate => L-Glutamate. (S)-1-Pyrroline-5-carboxylate + NAD+ + 2 H2O <=> L-Glutamate + NADH + H+ (R00707, EC 1.2.1.88). Catalysed by RHH-type transcriptional regulator, proline utilization regulon repressor / proline dehydrogenase / delta 1-pyrroline-5-carboxylate dehydrogenase: HNE_2988.
L-Proline => Hydroxyproline. L-Proline + 2-Oxoglutarate + Oxygen <=> Hydroxyproline + Succinate + CO2 (R01252, EC 1.14.11.2). Catalysed by prolyl 4-hydroxylase: HNE_1861.
L-1-Pyrroline-3-hydroxy-5-carboxylate => Hydroxyproline. Hydroxyproline + NAD+ <=> L-1-Pyrroline-3-hydroxy-5-carboxylate + NADH + H+ (R03291, EC 1.5.1.2). Catalysed by pyrroline-5-carboxylate reductase: proC.
L-1-Pyrroline-3-hydroxy-5-carboxylate => Hydroxyproline. Hydroxyproline + NADP+ <=> L-1-Pyrroline-3-hydroxy-5-carboxylate + NADPH + H+ (R03293, EC 1.5.1.2). Catalysed by pyrroline-5-carboxylate reductase: proC.
L-4-Hydroxyglutamate semialdehyde => L-erythro-4-Hydroxyglutamate. L-erythro-4-Hydroxyglutamate + NADH + H+ <=> L-4-Hydroxyglutamate semialdehyde + NAD+ + H2O (R05051, EC 1.2.1.88). Catalysed by RHH-type transcriptional regulator, proline utilization regulon repressor / proline dehydrogenase / delta 1-pyrroline-5-carboxylate dehydrogenase: HNE_2988.
L-erythro-4-Hydroxyglutamate => (4R)-4-Hydroxy-2-oxoglutarate. L-erythro-4-Hydroxyglutamate + 2-Oxoglutarate <=> (4R)-4-Hydroxy-2-oxoglutarate + L-Glutamate (R05052, EC 2.6.1.1). Catalysed by aspartate aminotransferase: aatA (HNE_2968); aspartate aminotransferase: HNE_0652.
L-erythro-4-Hydroxyglutamate => (4R)-4-Hydroxy-2-oxoglutarate. D-Aspartate + (4R)-4-Hydroxy-2-oxoglutarate <=> Oxaloacetate + L-erythro-4-Hydroxyglutamate (R05053, EC 2.6.1.21). Catalysed by D-alanine transaminase: HNE_3117.
L-1-Pyrroline-3-hydroxy-5-carboxylate => L-erythro-4-Hydroxyglutamate. L-1-Pyrroline-3-hydroxy-5-carboxylate + NAD+ + 2 H2O <=> L-erythro-4-Hydroxyglutamate + NADH + H+ (R04444, EC 1.2.1.88). Catalysed by RHH-type transcriptional regulator, proline utilization regulon repressor / proline dehydrogenase / delta 1-pyrroline-5-carboxylate dehydrogenase: HNE_2988.
L-1-Pyrroline-3-hydroxy-5-carboxylate => L-erythro-4-Hydroxyglutamate. L-1-Pyrroline-3-hydroxy-5-carboxylate + NADP+ + 2 H2O <=> L-erythro-4-Hydroxyglutamate + NADPH + H+ (R04445, EC 1.2.1.88). Catalysed by RHH-type transcriptional regulator, proline utilization regulon repressor / proline dehydrogenase / delta 1-pyrroline-5-carboxylate dehydrogenase: HNE_2988.
D-Proline => 1-Pyrroline-2-carboxylate. D-Proline + Oxygen <=> 1-Pyrroline-2-carboxylate + Hydrogen peroxide (R02894, EC 1.4.3.3). Catalysed by D-amino-acid oxidase: HNE_1940.
Peptide => L-Proline. Peptide + H2O <=> L-Proline + Peptide (R00135, EC 3.4.11.5). Catalysed by proline iminopeptidase: pip (HNE_2930).

This pathway is Arginine and proline metabolism - Hyphomonas neptunium.
KEGG pathway hne00330
Class: Metabolism > Amino acid metabolism

## Modules complete in this genome
Proline biosynthesis, glutamate => proline (M00015)
Proline degradation, proline => glutamate (M00970)
